# ATP-dependent chromatin remodeling - Bicyclus anynana (squinting bush brown)
KEGG pathway bany03082
Organism: Bicyclus anynana (squinting bush brown) (Eukaryotes > Animals > Insects > Lepidoptera)
Derived from the reference map by orthology, which does not show that the pathway is active here.
Class: Genetic Information Processing > Chromosome

## Genes
Iswi (112055968): chromatin-remodeling complex ATPase chain Iswi isoform X1 [K11654; EC 5.6.2.-]
Acf (112054722): bromodomain adjacent to zinc finger domain protein 1A isoform X1 [K11655]
112051684: bromodomain adjacent to zinc finger domain protein 2B isoform X1 [K26167]
Chrac-16 (112054491): chromatin accessibility complex 16kD protein [K11656]
Chrac-14 (112046071): DNA polymerase epsilon subunit 3 [K02326; EC 2.7.7.7]
112047632: uncharacterized protein LOC112047632 isoform X1 [K11657]
E(bx) (112052397): nucleosome-remodeling factor subunit NURF301 [K11728]
Caf1-55 (112045324): chromatin assembly factor 1 p55 subunit [K10752]
112043800: chromatin complexes subunit BAP18 isoform X1 [K23406]
112043803: chromatin complexes subunit BAP18 isoform X1 [K23406]
128199862: chromatin complexes subunit BAP18-like [K23406]
Nurf-38 (112047695): uncharacterized protein LOC112047695 [K11726; EC 3.6.1.1]
112055624: uncharacterized protein LOC112055624 isoform X1 [K25830]
Mi-2 (112048439): chromodomain-helicase-DNA-binding protein Mi-2 homolog [K11643; EC 5.6.2.-]
HDAC1 (112047440): histone deacetylase HDAC1 [K06067; EC 3.5.1.98]
MBD-like (112055491): methyl-CpG-binding domain protein 3 isoform X1 [K11590]
MTA1-like (112046452): metastasis-associated protein MTA3 [K11660]
simj (112047441): transcriptional repressor p66-alpha [K23194]
brm (112056453): ATP-dependent helicase brm isoform X1 [K11647; EC 5.6.2.-]
Snr1 (112050102): SWI/SNF-related matrix-associated actin-dependent regulator of chromatin subfamily [K11648]
mor (112047383): SWI/SNF complex subunit SMARCC2 [K11649]
Bap60 (112050845): brahma-associated protein of 60 kDa [K11650]
Bap111 (112056174): SWI/SNF-related matrix-associated actin-dependent regulator of chromatin subfamily E member 1 isoform X1 [K11651]
112049885: actin-5C [K05692]
A3 (112049886): actin, cytoplasmic A3a [K05692]
A1 (112052361): actin, muscle [K05692]
Bap55 (112052341): actin-like protein 6A [K11652]
BCL7-like (112054871): B-cell CLL/lymphoma 7 protein family member [K25605]
osa (112046638): trithorax group protein osa isoform X1 [K11653]
d4 (112055995): zinc finger protein ubi-d4 [K13196]
polybromo (112056251): protein polybromo-1 [K11757]
Brd7-9 (112049909): bromodomain-containing protein 7 isoform X1 [K11723]
Ino80 (112046579): chromatin-remodeling ATPase INO80 [K11665; EC 5.6.2.-]
112047566: INO80 complex subunit [K11666]
112049519: INO80 complex subunit [K11667]
